1848904.3 (emmamglass/ProbioticsAndWomensHealth): Drug metabolism - other enzymes
Organism: Capnocytophaga stomatis
6 reactions and 9 genes.
The model file names no subsystems; reactions are grouped by the subsystem or pathway that their identifiers have in BiGG, VMH, KEGG or MetaCyc, so a group may be only a fragment of its pathway.
Identifiers like csto:CGC58_10230 are KEGG genes, often of other species, which seem to stand in for this genome's matching genes.

reaction | equation | compartment | EC | gene rule | PMID
5'-deoxy-5-fluorocytidine aminohydrolase | 5'-Deoxy-5-fluorocytidine + H2O + H+ ⇌ Doxifluridine + NH3 | cytosol | 3.5.4.5 | csto:CGC58_10230 or dau:Daud_2046 | -
ATP:5-fluorodeoxyuridine 5'-phosphotransferase | Floxuridine + ATP ⇌ 5-Fluorodeoxyuridine monophosphate + ADP + H+ | cytosol | 2.7.1.21 | csto:CGC58_05995 | -
6-thioinosine 5'-monophosphate:NAD+ oxidoreductase | 6-Thioinosine 5'-monophosphate + H2O + NAD ⇌ 6-Thioxanthine 5'-monophosphate + NADH + H+ | cytosol | 1.1.1.205 | mja:MJ_1616 or csto:CGC58_02885 or pth:PTH_0801 | -
6-Thioxanthine 5'-Monophosphate:L-Glutamine Amido-Ligase (Amp-Forming) | H2O + ATP + L-Glutamine + 6-Thioxanthine 5'-monophosphate ⇌ 6-Thioguanosine monophosphate + PPi + AMP + L-Glutamate + 3 H+ | cytosol | 6.3.5.2 | csto:CGC58_02365 | -
5-fluorouridine:phosphate alpha-D-ribosyltransferase | Ribose 1-phosphate + 5-FU → 5-Fluorouridine + Phosphate | cytosol | 2.4.2.3 | csto:CGC58_04000 | -
ATP:5-fluorouridine 5'-phosphotransferase | ATP + 5-Fluorouridine ⇌ 5-Fluorouridine monophosphate + ADP + H+ | cytosol | 2.7.1.48 | csto:CGC58_01555 | -

Genes: csto:CGC58_10230, dau:Daud_2046, csto:CGC58_05995, mja:MJ_1616, csto:CGC58_02885, pth:PTH_0801, csto:CGC58_04000, csto:CGC58_02365, csto:CGC58_01555